NAD biosynthesis in Levilactobacillus brevis LMT1-73

Genome GCF_003813165.1 (Bacilli); 4 of 9 orthologous groups present.

- PncB, Nicotinate phosphoribosyltransferase (COG1488; EC 6.3.4.21): EGU21_RS05190 (WP_024525665.1, 488 aa)
  5-phospho-alpha-D-ribose 1-diphosphate + nicotinate + ATP + H2O = nicotinate beta-D-ribonucleotide + ADP + phosphate + diphosphate
- NadD, Nicotinate mononucleotide adenylyltransferase (COG1057; EC 2.7.7.18): EGU21_RS07105 (WP_011667792.1, 210 aa)
  nicotinate beta-D-ribonucleotide + ATP + H(+) = deamido-NAD(+) + diphosphate
- NadE, NAD+ synthase (COG0171; EC 6.3.1.5): EGU21_RS05195 (WP_015473364.1, 276 aa)
  deamido-NAD(+) + NH4(+) + ATP = AMP + diphosphate + NAD(+) + H(+)
- PncC, Nicotinamide mononucleotide deamidase (COG1546; EC 3.5.1.42): EGU21_RS06445 (WP_039105136.1, 416 aa)
  beta-nicotinamide D-ribonucleotide + H2O = nicotinate beta-D-ribonucleotide + NH4(+)
Not found in this genome: NadB (COG0029), NadA (COG0379), NadC (COG0157), NadR (COG1056), NadR3 (COG3172)
